Vitamin B12 metabolism in Haemonchus contortus
Subsystem of L1_c (haecon-GEM), a genome-scale metabolic model of Haemonchus contortus. It holds 3 reactions and 2 genes.

reaction | equation | compartment | EC | gene rule | PMID
MAR08613 | 2 aquacob(III)alamin + NADH → 2 cob(II)alamin + H+ + 2 H2O + NAD+ | cytosol | - | - | -
MAR08615: ATP:cob(I)alamin Co-beta-adenosyltransferase | cob(II)alamin + NADH ⇌ cob(I)alamin + H+ + NAD+ | mitochondria | 2.5.1.17 | V3C99_001528 or V3C99_012774 | -
MAR08616: ATP:cob(I)alamin Co-beta-adenosyltransferase | ATP + cob(I)alamin + H+ ⇌ cobamide-coenzyme + triphosphate | mitochondria | 2.5.1.17 | V3C99_001528 or V3C99_012774 | -